Valine, leucine, and isoleucine metabolism in Paenibacillus tianmuensis CGMCC 1 8946
Subsystem of EMBL GEMs Paenibacillus tianmuensis CGMCC 1 8946, a genome-scale metabolic model of Paenibacillus tianmuensis CGMCC 1 8946. It holds 19 reactions and 18 genes.
The model file names no subsystems; reactions are grouped by the subsystem or pathway that their identifiers have in BiGG, VMH, KEGG or MetaCyc, so a group may be only a fragment of its pathway.

reaction | equation | compartment | EC | gene rule | PMID
3-hydroxyisobutyryl-CoA hydrolase | H2O + (S)-3-Hydroxyisobutyryl-CoA => CoA + H+ + 3-Hydroxy-2-methylpropanoate | cytosol | 3.1.2.4 | - | -
Acetolactate synthase | H+ + 2 Pyruvate => (S)-2-Acetolactate + CO2 | cytosol | 2.2.1.6 | WP_090673998.1 or (WP_090673998.1 and WP_090675879.1) or (WP_090675877.1 and WP_090675879.1) | -
Ketol-acid reductoisomerase (2,3-dihydroxy-3-methylbutanoate) | (R)-2,3-Dihydroxy-3-methylbutanoate + NADP+ <=> (S)-2-Acetolactate + H+ + NADPH | cytosol | 1.1.1.86 | WP_090675880.1 | -
Acyl CoA dehydrogenase  isobutyryl CoA | O2 + 2 Isobutyryl-CoA => 2 H2O + 2 2-Methylprop-2-enoyl-CoA | cytosol | 1.3.99.2 | WP_090667227.1 or WP_090675351.1 | -
Dihydroxy-acid dehydratase (2,3-dihydroxy-3-methylbutanoate) | (R)-2,3-Dihydroxy-3-methylbutanoate => 3-Methyl-2-oxobutanoate + H2O | cytosol | 4.2.1.9 | WP_090670900.1 or WP_090673158.1 or WP_090675406.1 | -
2-isopropylmalate synthase | 3-Methyl-2-oxobutanoate + Acetyl-CoA + H2O => 3-Carboxy-3-hydroxy-4-methylpentanoate + CoA + H+ | cytosol | 2.3.3.13 | WP_090672502.1 or WP_090675882.1 or WP_090676627.1 | -
2-isopropylmalate hydratase | 2-Isopropylmaleate + H2O <=> 3-Carboxy-3-hydroxy-4-methylpentanoate | cytosol | 4.2.1.33 | WP_090667598.1 and WP_090667601.1 | -
Valine dehydrogenase | H2O + NAD+ + L-Valine <=> 3-Methyl-2-oxobutanoate + H+ + NADH + Ammonium | cytosol | 1.4.1.23, 1.4.1.9 | WP_090670882.1 | -
Valine transaminase | 2-Oxoglutarate + L-Valine <=> 3-Methyl-2-oxobutanoate + L-Glutamate | cytosol | 2.6.1.6 | WP_090674032.1 | -
Isoleucine transaminase | 2-Oxoglutarate + L-Isoleucine <=> (S)-3-Methyl-2-oxopentanoate + L-Glutamate | cytosol | 2.6.1.42 | WP_090674032.1 | -
Leucine transaminase | 2-Oxoglutarate + L-Leucine <=> 4-Methyl-2-oxopentanoate + L-Glutamate | cytosol | 2.6.1.67 | WP_090674032.1 | -
L leucine dehydrogenase | H2O + L-Leucine + NAD+ <=> 4-Methyl-2-oxopentanoate + H+ + NADH + Ammonium | cytosol | 1.4.1.9 | WP_090670882.1 | -
3-isopropylmalate dehydrogenase | 3-Carboxy-2-hydroxy-4-methylpentanoate + NAD+ => 3-Carboxy-4-methyl-2-oxopentanoate + H+ + NADH | cytosol | 1.1.1.85 | WP_090675891.1 | -
2-Oxo-4-methyl-3-carboxypentanoate decarboxylation | 3-Carboxy-4-methyl-2-oxopentanoate + H+ => 4-Methyl-2-oxopentanoate + CO2 | cytosol | 1.1.1.85 | none (spontaneous) | -
3-isopropylmalate dehydratase | 3-Carboxy-2-hydroxy-4-methylpentanoate <=> 2-Isopropylmaleate + H2O | cytosol | 4.2.1.33 | WP_090667598.1 and WP_090667601.1 | -
L-threonine deaminase | L-Threonine => 2-Oxobutanoate + Ammonium | cytosol | 4.3.1.19 | WP_090675223.1 | -
2-aceto-2-hydroxybutanoate synthase | 2-Oxobutanoate + H+ + Pyruvate => (S)-2-Aceto-2-hydroxybutanoate + CO2 | cytosol | 2.2.1.6 | (WP_090673998.1 and WP_090675879.1) or (WP_090675877.1 and WP_090675879.1) | -
Ketol-acid reductoisomerase (2-Acetolactate) | (S)-2-Aceto-2-hydroxybutanoate + H+ + NADPH <=> (R)-2,3-Dihydroxy-3-methylpentanoate + NADP+ | cytosol | 1.1.1.86 | WP_090675880.1 | -
Dihydroxy-acid dehydratase (2,3-dihydroxy-3-methylpentanoate) | (R)-2,3-Dihydroxy-3-methylpentanoate => (S)-3-Methyl-2-oxopentanoate + H2O | cytosol | 4.2.1.9 | WP_090670900.1 or WP_090673158.1 or WP_090675406.1 | -

Genes: WP_090673998.1, WP_090675879.1, WP_090675877.1, WP_090667227.1, WP_090675351.1, WP_090670900.1, WP_090673158.1, WP_090675406.1, WP_090674032.1, WP_090675891.1, WP_090667598.1, WP_090667601.1, WP_090672502.1, WP_090675882.1, WP_090676627.1, WP_090675880.1, WP_090670882.1, WP_090675223.1